Ascorbate and aldarate metabolism - Aquibium oceanicum
KEGG pathway meso00053
Organism: Aquibium oceanicum (Prokaryotes > Bacteria > Alphaproteobacteria > Aquibium)
Projected from a reference pathway through KEGG orthologs, so not all of it need apply to this organism.
Only part of this genome's gene assignments is listed here.
Class: Metabolism > Carbohydrate metabolism

Reactions
- D-Glucuronolactone <=> D-Glucarate. D-Glucuronolactone + NAD+ + 2 H2O <=> D-Glucarate + NADH + H+ (R02957, EC 1.2.1.3). Catalysed by aldehyde dehydrogenase (NAD+): BSQ44_02935, BSQ44_04965, BSQ44_07685, BSQ44_09725, BSQ44_09820, BSQ44_19525.
- 2,5-Dioxopentanoate <=> 2-Oxoglutarate. 2,5-Dioxopentanoate + NADP+ + H2O <=> 2-Oxoglutarate + NADPH + H+ (R00264, EC 1.2.1.3). Catalysed by aldehyde dehydrogenase (NAD+): BSQ44_02935, BSQ44_04965, BSQ44_07685, BSQ44_09725, BSQ44_09820, BSQ44_19525.
- 3-Dehydro-L-gulonate => 3-Dehydro-L-gulonate 6-phosphate. 3-Dehydro-L-gulonate + ATP <=> 3-Dehydro-L-gulonate 6-phosphate + ADP (R07127, EC 2.7.1.53). Catalysed by L-xylulokinase: BSQ44_07920.
